UDP-N-acetyl-alpha-D-glucosamine biosynthesis in Kushneria konosiri

Class: Nucleotide-sugar biosynthesis. Proteins placed by automatic annotation (unreviewed entries).

Sub-pathway: UDP-N-acetyl-alpha-D-glucosamine from N-acetyl-alpha-D-glucosamine 1-phosphate
Step 1 of 1: UDP-N-acetylglucosamine diphosphorylase (EC 2.7.7.23); glucosamine-1-phosphate N-acetyltransferase (EC 2.3.1.157). Genes: glmU (B9G99_05710, A0A2Z2HAK5)
  N-acetyl-alpha-D-glucosamine 1-phosphate + UTP + H(+) = UDP-N-acetyl-alpha-D-glucosamine + diphosphate [RHEA:13509]
  alpha-D-glucosamine 1-phosphate + acetyl-CoA = N-acetyl-alpha-D-glucosamine 1-phosphate + CoA + H(+) [RHEA:13725]
